Protein glycosylation in Clohesyomyces aquaticus

Class: Protein modification. Proteins placed by automatic annotation (unreviewed entries).

Member: UDP-N-acetylglucosamine--dolichyl-phosphate N-acetylglucosaminephosphotransferase (EC 2.7.8.15). Genes: BCR34DRAFT_500810 (A0A1Y1Y2Z9)
  a di-trans,poly-cis-dolichyl phosphate + UDP-N-acetyl-alpha-D-glucosamine = an N-acetyl-alpha-D-glucosaminyl-diphospho-di-trans,poly-cis-dolichol + UMP [RHEA:13289]
Member: dolichyldiphosphatase (EC 3.6.1.43). Genes: BCR34DRAFT_625188 (A0A1Y1ZL15)
  a di-trans,poly-cis-dolichyl diphosphate + H2O = a di-trans,poly-cis-dolichyl phosphate + phosphate + H(+) [RHEA:14385]
Member: dolichyl-phosphate-mannose--protein mannosyltransferase (EC 2.4.1.109). Genes: BCR34DRAFT_515005 (A0A1Y1ZK02)
  a di-trans,poly-cis-dolichyl beta-D-mannosyl phosphate + L-seryl-[protein] = 3-O-(alpha-D-mannosyl)-L-seryl-[protein] + a di-trans,poly-cis-dolichyl phosphate + H(+) [RHEA:17377]
  a di-trans,poly-cis-dolichyl beta-D-mannosyl phosphate + L-threonyl-[protein] = 3-O-(alpha-D-mannosyl)-L-threonyl-[protein] + a di-trans,poly-cis-dolichyl phosphate + H(+) [RHEA:53396]
Member: dolichyl-phosphate beta-D-mannosyltransferase (EC 2.4.1.83). Genes: BCR34DRAFT_598958 (A0A1Y1ZX54)
  a di-trans,poly-cis-dolichyl phosphate + GDP-alpha-D-mannose = a di-trans,poly-cis-dolichyl beta-D-mannosyl phosphate + GDP [RHEA:21184]
Member: dolichyl-diphosphooligosaccharide--protein glycotransferase (EC 2.4.99.18). Genes: BCR34DRAFT_572997 (A0A1Y1Z137)
  a di-trans,poly-cis-dolichyl diphosphooligosaccharide + L-asparaginyl-[protein] = N(4)-(oligosaccharide-(1->4)-N-acetyl-beta-D-glucosaminyl-(1->4)-N-acetyl-beta-D-glucosaminyl)-L-asparaginyl-[protein] + a di-trans,poly-cis-dolichyl diphosphate + H(+) [RHEA:22980]
Member: GDP-Man:Man2GlcNAc2-PP-dolichol alpha-1,6-mannosyltransferase (EC 2.4.1.257); GDP-Man:Man1GlcNAc2-PP-dolichol alpha-1,3-mannosyltransferase (EC 2.4.1.132). Genes: BCR34DRAFT_618161 (A0A1Y1YVG6)
  an alpha-D-Man-(1->3)-beta-D-Man-(1->4)-beta-D-GlcNAc-(1->4)-alpha-D-GlcNAc-diphospho-di-trans,poly-cis-dolichol + GDP-alpha-D-mannose = an alpha-D-Man-(1->3)-[alpha-D-Man-(1->6)]-beta-D-Man-(1->4)-beta-D-GlcNAc-(1->4)-alpha-D-GlcNAc-diphospho-di-trans,poly-cis-dolichol + GDP + H(+) [RHEA:29519]
  a beta-D-Man-(1->4)-beta-D-GlcNAc-(1->4)-alpha-D-GlcNAc-diphospho-di-trans,poly-cis-dolichol + GDP-alpha-D-mannose = an alpha-D-Man-(1->3)-beta-D-Man-(1->4)-beta-D-GlcNAc-(1->4)-alpha-D-GlcNAc-diphospho-di-trans,poly-cis-dolichol + GDP + H(+) [RHEA:29515]
Member: GDP-Man:Man3GlcNAc2-PP-dolichol alpha-1,2-mannosyltransferase (EC 2.4.1.131). Genes: BCR34DRAFT_573079 (A0A1Y1Z1D8)
  an alpha-D-Man-(1->3)-[alpha-D-Man-(1->6)]-beta-D-Man-(1->4)-beta-D-GlcNAc-(1->4)-alpha-D-GlcNAc-diphospho-di-trans,poly-cis-dolichol + 2 GDP-alpha-D-mannose = an alpha-D-Man-(1->2)-alpha-D-Man-(1->2)-alpha-D-Man-(1->3)-[alpha-D-Man-(1->6)]-beta-D-Man-(1->4)-beta-D-GlcNAc-(1->4)-alpha-D-GlcNAc-diphospho-di-trans,poly-cis-dolichol + 2 GDP + 2 H(+) [RHEA:29523]
Member: dolichyl-P-Man:Man5GlcNAc2-PP-dolichol alpha-1,3-mannosyltransferase (EC 2.4.1.258). Genes: BCR34DRAFT_265906 (A0A1Y1Y385)
  an alpha-D-Man-(1->2)-alpha-D-Man-(1->2)-alpha-D-Man-(1->3)-[alpha-D-Man-(1->6)]-beta-D-Man-(1->4)-beta-D-GlcNAc-(1->4)-alpha-D-GlcNAc-diphospho-di-trans,poly-cis-dolichol + a di-trans,poly-cis-dolichyl beta-D-mannosyl phosphate = an alpha-D-Man-(1->2)-alpha-D-Man-(1->2)-alpha-D-Man-(1->3)-[alpha-D-Man-(1->3)-alpha-D-Man-(1->6)]-beta-D-Man-(1->4)-beta-D-GlcNAc-(1->4)-alpha-D-GlcNAc-diphospho-di-trans,poly-cis-dolichol + a di-trans,poly-cis-dolichyl phosphate + H(+) [RHEA:29527]
Member: dolichyl-P-Man:Man7GlcNAc2-PP-dolichol alpha-1,6-mannosyltransferase (EC 2.4.1.260). Genes: BCR34DRAFT_127663 (A0A1Y2AAT2)
  an alpha-D-Man-(1->2)-alpha-D-Man-(1->2)-alpha-D-Man-(1->3)-[alpha-D-Man-(1->2)-alpha-D-Man-(1->3)-alpha-D-Man-(1->6)]-beta-D-Man-(1->4)-beta-D-GlcNAc-(1->4)-alpha-D-GlcNAc-diphospho-di-trans,poly-cis-dolichol + a di-trans,poly-cis-dolichyl beta-D-mannosyl phosphate = an alpha-D-Man-(1->2)-alpha-D-Man-(1->2)-alpha-D-Man-(1->3)-[alpha-D-Man-(1->2)-alpha-D-Man-(1->3)-[alpha-D-Man-(1->6)]-alpha-D-Man-(1->6)]-beta-D-Man-(1->4)-beta-D-GlcNAc-(1->4)-alpha-D-GlcNAc-diphospho-di-trans,poly-cis-dolichol + a di-trans,poly-cis-dolichyl phosphate + H(+) [RHEA:29535]
Member: dolichyl-P-Glc:Glc2Man9GlcNAc2-PP-dolichol alpha-1,2-glucosyltransferase (EC 2.4.1.256). Genes: BCR34DRAFT_626016 (A0A1Y1ZF76)
  an alpha-D-Glc-(1->3)-alpha-D-Glc-(1->3)-alpha-D-Man-(1->2)-alpha-D-Man-(1->2)-alpha-D-Man-(1->3)-[alpha-D-Man-(1->2)-alpha-D-Man-(1->3)-[alpha-D-Man-(1->2)-alpha-D-Man-(1->6)]-alpha-D-Man-(1->6)]-beta-D-Man-(1->4)-beta-D-GlcNAc-(1->4)-alpha-D-GlcNAc-diphospho-di-trans,poly-cis-dolichol + a di-trans,poly-cis-dolichyl beta-D-glucosyl phosphate = a alpha-D-Glc-(1->2)-alpha-D-Glc-(1->3)-alpha-D-Glc-(1->3)-alpha-D-Man-(1->2)-alpha-D-Man-(1->2)-alpha-D-Man-(1->3)-[alpha-D-Man-(1->2)-alpha-D-Man-(1->3)-[alpha-D-Man-(1->2)-alpha-D-Man-(1->6)]-alpha-D-Man-(1->6)]-beta-D-Man-(1->4)-beta-D-GlcNAc-(1->4)-alpha-D-GlcNAc-diphospho-di-trans,poly-cis-dolichol + a di-trans,poly-cis-dolichyl phosphate + H(+) [RHEA:29543]
Member: ditrans,polycis-polyprenyl diphosphate synthase [(2E,6E)-farnesyl diphosphate specific] (EC 2.5.1.87). Genes: BCR34DRAFT_552013 (A0A1Y2AAU8)
  n isopentenyl diphosphate + (2E,6E)-farnesyl diphosphate = a di-trans,poly-cis-polyprenyl diphosphate + n diphosphate [RHEA:53008]
Member: dolichyl-phosphate-mannose--protein mannosyltransferase (EC 2.4.1.109). Genes: BCR34DRAFT_517823 (A0A1Y1ZDC6), BCR34DRAFT_471186 (A0A1Y2ABE2)
  a di-trans,poly-cis-dolichyl beta-D-mannosyl phosphate + L-threonyl-[protein] = 3-O-(alpha-D-mannosyl)-L-threonyl-[protein] + a di-trans,poly-cis-dolichyl phosphate + H(+) [RHEA:53396]
  a di-trans,poly-cis-dolichyl beta-D-mannosyl phosphate + L-seryl-[protein] = 3-O-(alpha-D-mannosyl)-L-seryl-[protein] + a di-trans,poly-cis-dolichyl phosphate + H(+) [RHEA:17377]
Member: mannosyl-oligosaccharide 1,2-alpha-mannosidase (EC 3.2.1.113). Genes: BCR34DRAFT_607213 (A0A1Y1YIB0), BCR34DRAFT_494998 (A0A1Y1YQX6), BCR34DRAFT_587998 (A0A1Y1ZM90), BCR34DRAFT_563635 (A0A1Y1ZQK5)
  N(4)-(alpha-D-Man-(1->2)-alpha-D-Man-(1->2)-alpha-D-Man-(1->3)-[alpha-D-Man-(1->2)-alpha-D-Man-(1->3)-[alpha-D-Man-(1->2)-alpha-D-Man-(1->6)]-alpha-D-Man-(1->6)]-beta-D-Man-(1->4)-beta-D-GlcNAc-(1->4)-beta-D-GlcNAc)-L-asparaginyl-[protein] (N-glucan mannose isomer 9A1,2,3B1,2,3) + 4 H2O = N(4)-(alpha-D-Man-(1->3)-[alpha-D-Man-(1->3)-[alpha-D-Man-(1->6)]-alpha-D-Man-(1->6)]-beta-D-Man-(1->4)-beta-D-GlcNAc-(1->4)-beta-D-GlcNAc)-L-asparaginyl-[protein] (N-glucan mannose isomer 5A1,2) + 4 beta-D-mannose [RHEA:56008]
  N(4)-(alpha-D-Man-(1->2)-alpha-D-Man-(1->2)-alpha-D-Man-(1->3)-[alpha-D-Man-(1->3)-[alpha-D-Man-(1->2)-alpha-D-Man-(1->6)]-alpha-D-Man-(1->6)]-beta-D-Man-(1->4)-beta-D-GlcNAc-(1->4)-beta-D-GlcNAc)-L-asparaginyl-[protein] (N-glucan mannose isomer 8A1,2,3B1,3) + 3 H2O = N(4)-(alpha-D-Man-(1->3)-[alpha-D-Man-(1->3)-[alpha-D-Man-(1->6)]-alpha-D-Man-(1->6)]-beta-D-Man-(1->4)-beta-D-GlcNAc-(1->4)-beta-D-GlcNAc)-L-asparaginyl-[protein] (N-glucan mannose isomer 5A1,2) + 3 beta-D-mannose [RHEA:56028]
Member: mannosyl-oligosaccharide 1,2-alpha-mannosidase (EC 3.2.1.113). Genes: BCR34DRAFT_599035 (A0A1Y1ZWV5)
  N(4)-(alpha-D-Man-(1->2)-alpha-D-Man-(1->2)-alpha-D-Man-(1->3)-[alpha-D-Man-(1->3)-[alpha-D-Man-(1->2)-alpha-D-Man-(1->6)]-alpha-D-Man-(1->6)]-beta-D-Man-(1->4)-beta-D-GlcNAc-(1->4)-beta-D-GlcNAc)-L-asparaginyl-[protein] (N-glucan mannose isomer 8A1,2,3B1,3) + 3 H2O = N(4)-(alpha-D-Man-(1->3)-[alpha-D-Man-(1->3)-[alpha-D-Man-(1->6)]-alpha-D-Man-(1->6)]-beta-D-Man-(1->4)-beta-D-GlcNAc-(1->4)-beta-D-GlcNAc)-L-asparaginyl-[protein] (N-glucan mannose isomer 5A1,2) + 3 beta-D-mannose [RHEA:56028]
  N(4)-(alpha-D-Man-(1->2)-alpha-D-Man-(1->2)-alpha-D-Man-(1->3)-[alpha-D-Man-(1->2)-alpha-D-Man-(1->3)-[alpha-D-Man-(1->2)-alpha-D-Man-(1->6)]-alpha-D-Man-(1->6)]-beta-D-Man-(1->4)-beta-D-GlcNAc-(1->4)-beta-D-GlcNAc)-L-asparaginyl-[protein] (N-glucan mannose isomer 9A1,2,3B1,2,3) + 4 H2O = N(4)-(alpha-D-Man-(1->3)-[alpha-D-Man-(1->3)-[alpha-D-Man-(1->6)]-alpha-D-Man-(1->6)]-beta-D-Man-(1->4)-beta-D-GlcNAc-(1->4)-beta-D-GlcNAc)-L-asparaginyl-[protein] (N-glucan mannose isomer 5A1,2) + 4 beta-D-mannose [RHEA:56008]
Member: polyprenal reductase (EC 1.3.1.94). Genes: BCR34DRAFT_453818 (A0A1Y1ZYT0)
  a di-trans,poly-cis-dolichal + NADP(+) = a di-trans,poly-cis-polyprenal + NADPH + H(+) [RHEA:80727]
Other members. Genes: BCR34DRAFT_497407 (A0A1Y1YFM7), BCR34DRAFT_523712 (A0A1Y1YK71), BCR34DRAFT_79103 (A0A1Y1YXM9), BCR34DRAFT_571068 (A0A1Y1Z9G6), BCR34DRAFT_616483 (A0A1Y1ZD58), BCR34DRAFT_488132 (A0A1Y1ZGD4), BCR34DRAFT_625560 (A0A1Y1ZHK6), BCR34DRAFT_566995 (A0A1Y1ZJ90), BCR34DRAFT_485639 (A0A1Y1ZJU2), BCR34DRAFT_602047 (A0A1Y1ZKB5), BCR34DRAFT_537738 (A0A1Y1ZNI5), BCR34DRAFT_652000 (A0A1Y1ZP69), BCR34DRAFT_483166 (A0A1Y1ZPD5), BCR34DRAFT_600401 (A0A1Y1ZR18), BCR34DRAFT_481603 (A0A1Y1ZS40), BCR34DRAFT_623891 (A0A1Y1ZSQ9), BCR34DRAFT_561597 (A0A1Y1ZU39), BCR34DRAFT_582022 (A0A1Y2ABA5)
